Fructose metabolism

Organism: Saccharomyces cerevisiae
Source: Reactome R-SCE-5652084; GO: fructose metabolic process (GO:0006000)

Inferred computationally, by protein orthology, from the curated human pathway; names of forms and residue numbers follow that pathway's proteins.

Part of: Carbohydrate metabolism
Sub-pathways:
- Fructose catabolism
- Fructose biosynthesis

PMID: 23493538, 5823111, 25639270, 26199742, 18220710, 13093749, 8213607, 14401391, 24666553, 23493540

Genes (sub-pathways included) (11): ALD4, ALD5, ALD6, ARA1, DAK2, GCY1, SOR1, SOR2, YDL124W, YJR096W, YPR1